Organism: Rhodanobacter denitrificans 2APBS1, genome GCF_000230695.2 (Gammaproteobacteria); 6 of 6 orthologous groups of one pathway present.

- GdhA, Glutamate dehydrogenase (COG0334; EC 1.4.1.2;EC 1.4.1.4): R2APBS1_RS12455 (WP_007511915.1, 367 aa)
  L-glutamate + NAD(+) + H2O = 2-oxoglutarate + NH4(+) + NADH + H(+); L-glutamate + NADP(+) + H2O = 2-oxoglutarate + NH4(+) + NADPH + H(+)
- GlnA, Glutamine synthetase (COG0174; EC 6.3.1.2): R2APBS1_RS00385 (WP_015446402.1, 470 aa)
  L-glutamate + NH4(+) + ATP = L-glutamine + ADP + phosphate + H(+)
- GltB1, Glutamate synthase domain 1 (COG0067; EC 1.4.1.13): R2APBS1_RS17130 (WP_015448879.1, 1484 aa)
  2 L-glutamate + NADP(+) = L-glutamine + 2-oxoglutarate + NADPH + H(+)
- GltB2, Glutamate synthase domain 2 (COG0069; EC 1.4.1.13): R2APBS1_RS13210 (WP_015448293.1, 506 aa), R2APBS1_RS17130 (WP_015448879.1, 1484 aa)
  2 L-glutamate + NADP(+) = L-glutamine + 2-oxoglutarate + NADPH + H(+)
- GltB3, Glutamate synthase domain 3 (COG0070; EC 1.4.1.13): R2APBS1_RS17130 (WP_015448879.1, 1484 aa)
  2 L-glutamate + NADP(+) = L-glutamine + 2-oxoglutarate + NADPH + H(+)
- GltD, NADPH-dependent glutamate synthase small chain (COG0493; EC 1.4.1.13): R2APBS1_RS03835 (WP_015446948.1, 699 aa), R2APBS1_RS08880 (WP_015447684.1, 672 aa), R2APBS1_RS17125 (WP_015448878.1, 479 aa)
  2 L-glutamate + NADP(+) = L-glutamine + 2-oxoglutarate + NADPH + H(+)

Pathway or system: Glutamine biosynthesis.
